Glycine, serine and threonine metabolism in unclassified Clostridiales 5 (metagenomic species pangenome msp_0453)
Subsystem of Gut microbiome atlas model msp_0453, a genome-scale metabolic model of unclassified Clostridiales 5 (metagenomic species pangenome msp_0453). It holds 23 reactions.
The model file names no subsystems; reactions are grouped by the subsystem or pathway that their identifiers have in BiGG, VMH, KEGG or MetaCyc, so a group may be only a fragment of its pathway.

1. D-serine ammonia-lyase, EC 4.3.1.18
   D-Serine → NH3 + Pyruvate  (cytosol)

2. Succinyl-CoA:glycine C-succinyl-transferase(decarboxylating), EC 2.3.1.29, 2.3.1.37
   CoA + L-2-Amino-acetoacetate → Acetyl-CoA + Glycine  (cytosol)

3. S-Adenosyl-L-methionine:glycine methyltransferase, EC 2.1.1.20, 2.1.1.156
   S-Adenosyl-L-methionine + Glycine → S-Adenosyl-homocysteine + H+ + Sarcosine  (cytosol)

4. Sarcosine:oxygen oxidoreductase (demethylating), EC 1.5.3.1
   H2O + O2 + Sarcosine → H2O2 + Glycine + Formaldehyde  (cytosol)

5. Glycine:2-oxoglutarate aminotransferase, EC 2.6.1.4
   2-Oxoglutarate + Glycine ⇌ L-Glutamate + Glyoxalate  (cytosol)

6. 3-Phosphoserine:2-oxoglutarate aminotransferase, EC 2.6.1.52
   2-Oxoglutarate + phosphoserine ⇌ L-Glutamate + 3-Phosphonooxypyruvate  (cytosol)

7. 3-Phospho-D-glycerate:NAD+ 2-oxidoreductase, EC 1.1.1.95
   NADH + H+ + 3-Phosphonooxypyruvate → NAD + 3-Phosphoglycerate  (cytosol)

8. L-Threonine acetaldehyde-lyase, EC 4.1.2.5
   Glycine + Acetaldehyde → L-Threonine  (cytosol)

9. 5,10-Methylenetetrahydrofolate:glycine hydroxymethyltransferase, EC 2.1.2.1
   H2O + Glycine + 5-10-Methylenetetrahydrofolate ⇌ L-Serine + Tetrahydrofolate  (cytosol)

10. L-serine ammonia-lyase, EC 4.2.1.13, 4.3.1.15, 4.3.1.17, 4.3.1.19
   L-Serine → NH3 + Pyruvate  (cytosol)

11. L-Serine hydro-lyase (adding indoleglycerol-phosphate), EC 4.2.1.20
   L-Serine + Indoleglycerol phosphate → H2O + L-Tryptophan + Glyceraldehyde3-phosphate  (cytosol)

12. CDPdiacylglycerol:L-serine 3-O-phosphatidyltransferase, EC 2.7.8.8
   L-Serine + CDP-diacylglycerol → CMP + H+ + ps_BS  (cytosol)

13. S-aminomethyldihydrolipoylprotein:(6S)-tetrahydrofolate, EC 2.1.2.10
   Tetrahydrofolate + S-Aminomethyldihydrolipoylprotein ⇌ NH3 + 5-10-Methylenetetrahydrofolate + Dihydrolipolprotein  (cytosol)

14. dihydrolipoylprotein:NAD+ oxidoreductase, EC 1.8.1.4
   NAD + Dihydrolipolprotein ⇌ NADH + H+ + Lipoylprotein  (cytosol)

15. glycine:lipoylprotein oxidoreductase (decarboxylating and, EC 1.4.4.2
   Glycine + H+ + Lipoylprotein → CO2 + S-Aminomethyldihydrolipoylprotein  (cytosol)

16. ATP:L-aspartate 4-phosphotransferase, EC 2.7.2.4
   ATP + L-Aspartate + H+ ⇌ ADP + 4-Phospho-L-aspartate  (cytosol)

17. L-Aspartate-4-semialdehyde:NADP+ oxidoreductase (phosphorylating), EC 1.2.1.11
   NADP + Phosphate + L-Aspartate4-semialdehyde ⇌ NADPH + 4-Phospho-L-aspartate  (cytosol)

18. L-O-Phosphoserine phosphohydrolase, EC 3.1.3.3
   H2O + phosphoserine → Phosphate + L-Serine + H+  (cytosol)

19. L-Cystathionine Lysteine-lyase (deaminating), EC 4.4.1.1
   H2O + Cystathionine ⇌ NH3 + L-Cysteine + 2-Oxobutyrate  (cytosol)

20. L-Threonine:NAD+ oxidoreductase, EC 1.1.1.103
   NADH + H+ + L-2-Amino-acetoacetate → NAD + L-Threonine  (cytosol)

21. ATP:L-homoserine O-phosphotransferase, EC 2.7.1.39
   ATP + L-Homoserine → ADP + O-Phospho-L-homoserine  (cytosol)

22. O-Phospho-L-homoserine phospho-lyase (adding water), EC 4.2.3.1, 4.2.99.2
   H2O + O-Phospho-L-homoserine → Phosphate + H+ + L-Threonine  (cytosol)

23. L-Allothreonine acetaldehyde-lyase, EC 4.1.2.5
   L-Allothreonine → Glycine + Acetaldehyde  (cytosol)